Nicotinate and nicotinamide metabolism - Leucobacter rhizosphaerae
KEGG pathway lrp00760
Organism: Leucobacter rhizosphaerae (Prokaryotes > Bacteria > Actinomycetota > Leucobacter)
Derived from the reference map by orthology, which does not show that the pathway is active here.
Class: Metabolism > Metabolism of cofactors and vitamins

NAD biosynthesis, aspartate => quinolinate => NAD (module M00115, complete in this genome)
1. L-Aspartate => Iminoaspartate. L-Aspartate + Oxygen <=> Iminoaspartate + Hydrogen peroxide (R00481, EC 1.4.3.16). Catalysed by L-aspartate oxidase: MUN76_14305.
2. Iminoaspartate => Quinolinate. Quinolinate + 2 H2O + Orthophosphate <=> Iminoaspartate + Glycerone phosphate (R04292, EC 2.5.1.72). Catalysed by quinolinate synthase: nadA (MUN76_14300).
3. Quinolinate => Nicotinate D-ribonucleotide. Nicotinate D-ribonucleotide + Diphosphate + CO2 <=> Quinolinate + 5-Phospho-alpha-D-ribose 1-diphosphate (R03348, EC 2.4.2.19). Catalysed by nicotinate-nucleotide pyrophosphorylase (carboxylating): nadC (MUN76_14310).
4. Nicotinate D-ribonucleotide <=> Deamino-NAD+. ATP + Nicotinate D-ribonucleotide <=> Diphosphate + Deamino-NAD+ (R03005, EC 2.7.7.18). Catalysed by nicotinate-nucleotide adenylyltransferase: nadD (MUN76_03420).
5. Deamino-NAD+ => NAD+. ATP + Deamino-NAD+ + Ammonia <=> AMP + Diphosphate + NAD+ (R00189, EC 6.3.1.5). Catalysed by NAD+ synthase: nadE (MUN76_03725).

Further reactions
- 4-Methylaminobutyrate => Succinate semialdehyde. 4-Methylaminobutyrate + Oxygen + H2O <=> Succinate semialdehyde + Methylamine + Hydrogen peroxide (R10101, EC 1.5.3.21). Catalysed by 4-methylaminobutanoate oxidase (methylamine-forming): MUN76_10500.
- Maleic acid <=> Fumarate (R01087, EC 5.2.1.1). Catalysed by maleate isomerase: MUN76_10805.
- Succinate semialdehyde => Succinate. Succinate semialdehyde + NAD+ + H2O <=> Succinate + NADH + H+ (R00713, EC 1.2.1.16). Catalysed by succinate-semialdehyde dehydrogenase / glutarate-semialdehyde dehydrogenase: MUN76_01755, MUN76_04415, MUN76_08980, MUN76_09660, MUN76_10495, MUN76_11510.
- Succinate semialdehyde => Succinate. Succinate semialdehyde + NADP+ + H2O <=> Succinate + NADPH + H+ (R00714, EC 1.2.1.16, 1.2.1.79). Catalysed by succinate-semialdehyde dehydrogenase / glutarate-semialdehyde dehydrogenase: MUN76_01755, MUN76_04415, MUN76_08980, MUN76_09660, MUN76_10495, MUN76_11510.
- Nicotinate D-ribonucleotide <=> Nicotinate. Nicotinate D-ribonucleotide + Diphosphate + ADP + Orthophosphate <=> Nicotinate + 5-Phospho-alpha-D-ribose 1-diphosphate + ATP + H2O + H+ (R01724, EC 6.3.4.21). Catalysed by nicotinate phosphoribosyltransferase: MUN76_01270.
- Nicotinate D-ribonucleotide => Nicotinate D-ribonucleoside. Nicotinate D-ribonucleotide + H2O <=> Nicotinate D-ribonucleoside + Orthophosphate (R03346, EC 3.1.3.5). Catalysed by 5'-nucleotidase: MUN76_07620.
- Nicotinate D-ribonucleoside <=> Nicotinate. Nicotinate D-ribonucleoside + Orthophosphate <=> Nicotinate + alpha-D-Ribose 1-phosphate + H+ (R02295, EC 2.4.2.1). Catalysed by purine-nucleoside phosphorylase: MUN76_12520.
- Deamino-NAD+ => Nicotinate D-ribonucleotide. Deamino-NAD+ + H2O <=> AMP + Nicotinate D-ribonucleotide (R03004, EC 3.6.1.22). Catalysed by NAD+ diphosphatase: nudC (MUN76_01170).
- NAD+ => Nicotinamide D-ribonucleotide. NAD+ + H2O <=> AMP + Nicotinamide D-ribonucleotide (R00103, EC 3.6.1.22). Catalysed by NAD+ diphosphatase: nudC.
- Nicotinamide D-ribonucleotide <=> NAD+. ATP + Nicotinamide D-ribonucleotide <=> Diphosphate + NAD+ (R00137, EC 2.7.7.18). Catalysed by nicotinate-nucleotide adenylyltransferase: nadD.
- NAD+ => NADP+. ATP + NAD+ <=> ADP + NADP+ (R00104, EC 2.7.1.23). Catalysed by NAD+ kinase: MUN76_06255.
- Nicotinamide D-ribonucleotide => Nicotinate D-ribonucleotide. Nicotinamide D-ribonucleotide + H2O <=> Nicotinate D-ribonucleotide + Ammonia (R02322, EC 3.5.1.42). Catalysed by nicotinamide-nucleotide amidase: MUN76_00550, MUN76_10205.
- Nicotinamide D-ribonucleotide => Nicotinamide-beta-riboside. Nicotinamide D-ribonucleotide + H2O <=> Nicotinamide-beta-riboside + Orthophosphate (R02323, EC 3.1.3.5). Catalysed by 5'-nucleotidase: MUN76_07620.
- Nicotinamide-beta-riboside <=> Nicotinamide. Nicotinamide-beta-riboside + Orthophosphate <=> Nicotinamide + alpha-D-Ribose 1-phosphate (R02294, EC 2.4.2.1). Catalysed by purine-nucleoside phosphorylase: MUN76_12520.

Modules complete in this genome
- NAD biosynthesis, aspartate => quinolinate => NAD (M00115)
